A KEGG organism pathway
Organism: Desulfovibrio subterraneus (Prokaryotes > Bacteria > Thermodesulfobacteriota > Desulfovibrio)
The steps and any description are KEGG's general ones. This genome's genes are matched to them by orthology.

Reaction sequence 1
1. D-Fructose 6-phosphate <=> D-Mannose 6-phosphate. D-Mannose 6-phosphate <=> D-Fructose 6-phosphate (R00772, EC 5.3.1.8). Catalysed by mannose-1-phosphate guanylyltransferase / mannose-6-phosphate isomerase: LN040_17170.
2. D-Mannose 6-phosphate <=> D-Mannose 1-phosphate (R01818, EC 5.4.2.8). Catalysed by phosphomannomutase: LN040_17175; phosphomannomutase / phosphoglucomutase: LN040_14625.
3. D-Mannose 1-phosphate => GDP-mannose. GTP + D-Mannose 1-phosphate <=> Diphosphate + GDP-mannose (R00885, EC 2.7.7.13). Catalysed by mannose-1-phosphate guanylyltransferase / mannose-6-phosphate isomerase: LN040_17170.

Reaction sequence 2
1. GDP-mannose => GDP-4-dehydro-6-deoxy-D-mannose. GDP-mannose <=> GDP-4-dehydro-6-deoxy-D-mannose + H2O (R00888, EC 4.2.1.47). Catalysed by GDPmannose 4,6-dehydratase: gmd (LN040_13925), LN040_14060.
2. GDP-4-dehydro-6-deoxy-D-mannose => GDP-L-fucose. GDP-L-fucose + NADP+ <=> GDP-4-dehydro-6-deoxy-D-mannose + NADPH + H+ (R05692, EC 1.1.1.271). Catalysed by GDP-L-fucose synthase: LN040_13930.

Further reactions
  D-Fructose 6-phosphate => D-Fructose 1,6-bisphosphate. ATP + D-Fructose 6-phosphate <=> ADP + D-Fructose 1,6-bisphosphate (R00756, EC 2.7.1.11). Catalysed by 6-phosphofructokinase 1: LN040_01425.
  D-Fructose 1,6-bisphosphate => D-Fructose 6-phosphate. D-Fructose 1,6-bisphosphate + H2O <=> D-Fructose 6-phosphate + Orthophosphate (R00762, EC 3.1.3.11). Catalysed by fructose-1,6-bisphosphatase II: glpX (LN040_04125); fructose-1,6-bisphosphatase I: fbp (LN040_02500).
  D-Fructose 1,6-bisphosphate <=> D-Glyceraldehyde 3-phosphate. D-Fructose 1,6-bisphosphate <=> Glycerone phosphate + D-Glyceraldehyde 3-phosphate (R01068, EC 4.1.2.13). Catalysed by fructose-bisphosphate aldolase, class II: fba (LN040_01220); fructose-bisphosphate aldolase, class I: LN040_08810, LN040_12865; fructose-bisphosphate aldolase / 2-amino-3,7-dideoxy-D-threo-hept-6-ulosonate synthase: LN040_08755, LN040_08760.
  D-Glyceraldehyde 3-phosphate <=> Glycerone phosphate (R01015, EC 5.3.1.1). Catalysed by triosephosphate isomerase (TIM): tpiA (LN040_02680).
  D-Fructose 1-phosphate <=> Glycerone phosphate + D-Glyceraldehyde (R02568, EC 4.1.2.13). Catalysed by fructose-bisphosphate aldolase, class II: fba; fructose-bisphosphate aldolase, class I: LN040_08810, LN040_12865; fructose-bisphosphate aldolase / 2-amino-3,7-dideoxy-D-threo-hept-6-ulosonate synthase: LN040_08755, LN040_08760.
  D-Mannose => D-Mannose 6-phosphate. Protein N(pi)-phospho-L-histidine + D-Mannose <=> Protein histidine + D-Mannose 6-phosphate (R02630, EC 2.7.1.191). Catalysed by mannose PTS system EIIA component: LN040_02405; mannose PTS system EIIC component: LN040_02415; mannose PTS system EIID component: LN040_15470.
  L-Fuculose 1-phosphate => (S)-Lactaldehyde + Glycerone phosphate. L-Fuculose 1-phosphate <=> Glycerone phosphate + (S)-Lactaldehyde (R02262, EC 4.1.2.17). Catalysed by L-fuculose-phosphate aldolase: tsaA (LN040_12325).
  D-Allose 6-phosphate <=> D-Allulose 6-phosphate (R09030, EC 5.3.1.6). Catalysed by ribose 5-phosphate isomerase B: rpiB (LN040_03635).

The pathway described above: Fructose and mannose metabolism - Desulfovibrio subterraneus
KEGG pathway dsb00051
Class: Metabolism > Carbohydrate metabolism

Modules complete in this genome
  GDP-L-Fuc biosynthesis, GDP-Man => GDP-L-Fuc (M01016)
  GDP-Man biosynthesis, Fru-6P => GDP-Man (M01000)
